Tricarboxylic acid cycle in Paracellulophaga baltica

Class: Carbohydrate metabolism. Proteins placed by automatic annotation (unreviewed entries).

Sub-pathway: (S)-malate from fumarate
Step 1 of 1: fumarate hydratase (EC 4.2.1.2). Genes: fumC (SAMN04487992_108153, A0A1G7J1C8)
  (S)-malate = fumarate + H2O [RHEA:12460]

Sub-pathway: oxaloacetate from (S)-malate (quinone route)
Step 1 of 1: malate dehydrogenase (quinone) (EC 1.1.5.4). Genes: mqo (SAMN04487992_102180, A0A1G7EA24)
  (S)-malate + a quinone = a quinol + oxaloacetate [RHEA:46012]

Sub-pathway: isocitrate from oxaloacetate
Step 1 of 2: citrate synthase (unknown stereospecificity) (EC 2.3.3.16); citrate (Si)-synthase (EC 2.3.3.1). Genes: SAMN04487992_102326 (A0A1G7EHK2)
  oxaloacetate + acetyl-CoA + H2O = citrate + CoA + H(+) [RHEA:16845]
Step 2 of 2: aconitate hydratase (EC 4.2.1.3). Genes: SAMN04487992_10952 (A0A1G7JEI0)
  citrate = D-threo-isocitrate [RHEA:10336]

Sub-pathway: succinate from succinyl-CoA (ligase route)
Step 1 of 1: succinate--CoA ligase (ADP-forming) (EC 6.2.1.5); succinate--CoA ligase (GDP-forming) (EC 6.2.1.4). Genes: sucD (SAMN04487992_104140, A0A1G7G5E5), sucC (SAMN04487992_110118, A0A1G7JUX7)
  succinate + ATP + CoA = succinyl-CoA + ADP + phosphate [RHEA:17661]
  GTP + succinate + CoA = succinyl-CoA + GDP + phosphate [RHEA:22120]
